Cationic antimicrobial peptide (CAMP) resistance - Flavobacterium bizetiae
KEGG pathway fbi01503
Organism: Flavobacterium bizetiae (Prokaryotes > Bacteria > Bacteroidota > Flavobacterium)
Projected from a reference pathway through KEGG orthologs, so not all of it need apply to this organism.
Class: Human Diseases > Drug resistance: antimicrobial

Cationic antimicrobial peptides (CAMPs) play an important role in host defense against microbial infection and are key components of the innate immune response. These are found among all classes of life ranging from prokaryotes to humans. In addition to the natural peptides, thousands of synthetic variants have been produced. CAMPs weaken the integrity of the bacterial inner and outer membranes and subsequently kill bacterial cells. On the other hand, bacteria have developed a number of mechanisms against CAMPs. These resistance mechanisms include decreased affinity to CAMPs by substitution of anionic cell surface constituents with cationic molecules; biosynthesis and crosslinking of cell envelope components; external trapping mechanisms that bind or neutralize the CAMPs by direct secretion of proteins, or the release of CAMPs binding molecules from the host cell surface; membrane efflux pumps; and production of peptidases.

Interactions and regulation (reference wiring, genes placed by orthology):
* L0669_06435 [acrA] group (L0669_06435 [acrA], L0669_15330 [acrA], L0669_15455 [acrA], L0669_16165 [acrA], L0669_17620 [acrA], L0669_18415 [acrA], L0669_19255 [acrA], L0669_19345 [acrA], L0669_22160 [acrA], L0669_22555 [acrA]) binds L0669_06440 [acrB] group (L0669_06440 [acrB], L0669_15335 [acrB], L0669_15450 [acrB], L0669_16160 [acrB], L0669_18410 [acrB], L0669_19250 [acrB], L0669_19350 [acrB], L0669_22155 [acrB], L0669_22550 [acrB]).
* The complex of L0669_06435 [acrA] group + L0669_06440 [acrB] group binds L0669_06430 [tolC] group (L0669_06430 [tolC], L0669_06965 [tolC], L0669_08665 [tolC], L0669_16155 [tolC], L0669_19245 [tolC], L0669_22765 [tolC]).
* lpxA activates KDO2-lipid A.

Genes:
* L0669_20455: N-acetylmuramoyl-L-alanine amidase [K01448; EC 3.5.1.28]
* L0669_11255: peptidylprolyl isomerase [K03767; EC 5.2.1.8]
* L0669_06435: efflux RND transporter periplasmic adaptor subunit [K03585]
* L0669_15330: efflux RND transporter periplasmic adaptor subunit [K03585]
* L0669_15455: efflux RND transporter periplasmic adaptor subunit [K03585]
* L0669_16165: efflux RND transporter periplasmic adaptor subunit [K03585]
* L0669_17620: efflux RND transporter periplasmic adaptor subunit [K03585]
* L0669_18415: efflux RND transporter periplasmic adaptor subunit [K03585]
* L0669_19255: efflux RND transporter periplasmic adaptor subunit [K03585]
* L0669_19345: efflux RND transporter periplasmic adaptor subunit [K03585]
* L0669_22160: efflux RND transporter periplasmic adaptor subunit [K03585]
* L0669_22555: efflux RND transporter periplasmic adaptor subunit [K03585]
* L0669_06440: efflux RND transporter permease subunit [K18138]
* L0669_15335: efflux RND transporter permease subunit [K18138]
* L0669_15450: efflux RND transporter permease subunit [K18138]
* L0669_16160: efflux RND transporter permease subunit [K18138]
* L0669_18410: efflux RND transporter permease subunit [K18138]
* L0669_19250: efflux RND transporter permease subunit [K18138]
* L0669_19350: efflux RND transporter permease subunit [K18138]
* L0669_22155: efflux RND transporter permease subunit [K18138]
* L0669_22550: efflux RND transporter permease subunit [K18138]
* L0669_06430: TolC family protein [K12340]
* L0669_06965: TolC family protein [K12340]
* L0669_08665: TolC family protein [K12340]
* L0669_16155: TolC family protein [K12340]
* L0669_19245: TolC family protein [K12340]
* L0669_22765: TolC family protein [K12340]
* lpxA (L0669_02440): acyl-ACP--UDP-N-acetylglucosamine O-acyltransferase [K00677; EC 2.3.1.129]
* lpxA (L0669_16350): acyl-ACP--UDP-N-acetylglucosamine O-acyltransferase [K00677; EC 2.3.1.129]
